Organism: Panicum virgatum
Source: PlantRegMap (part 8 of 12)

Genes with the motif in their promoter, continued:
Pavir.6KG379800 Pavir.6KG380300 Pavir.6KG380400 Pavir.6KG380500 Pavir.6KG381500 Pavir.6KG381700 Pavir.6KG382300 Pavir.6KG383000 Pavir.6KG383100 Pavir.6KG384000 Pavir.6KG384100 Pavir.6KG384200 Pavir.6KG384300 Pavir.6KG384500 Pavir.6KG384700 Pavir.6KG385000 Pavir.6KG385400 Pavir.6KG385500 Pavir.6KG386500 Pavir.6KG386900 Pavir.6KG387200 Pavir.6KG387300 Pavir.6KG388000 Pavir.6KG388100 Pavir.6KG388500
Pavir.6KG389100 Pavir.6KG389400 Pavir.6KG389500 Pavir.6KG389600 Pavir.6KG389900 Pavir.6KG390400 Pavir.6KG390600 Pavir.6KG390900 Pavir.6KG391600 Pavir.6KG392000 Pavir.6KG392100 Pavir.6KG392200 Pavir.6KG392300 Pavir.6KG392400 Pavir.6KG392800 Pavir.6KG393500 Pavir.6KG394000 Pavir.6KG394100 Pavir.6KG394200 Pavir.6KG394300 Pavir.6KG394400 Pavir.6KG394800 Pavir.6KG396400 Pavir.6KG396700 Pavir.6KG397900
Pavir.6KG398300 Pavir.6KG398400 Pavir.6KG399300 Pavir.6KG399500 Pavir.6KG399600 Pavir.6KG399700 Pavir.6KG399800 Pavir.6KG400100 Pavir.6KG400500 Pavir.6KG401100 Pavir.6KG401200 Pavir.6KG401300 Pavir.6KG401900 Pavir.6KG402100 Pavir.6KG402300 Pavir.6KG402400 Pavir.6KG402800 Pavir.6KG402900 Pavir.6KG403000 Pavir.6KG403400 Pavir.6KG404000 Pavir.6KG404100 Pavir.6KG404300 Pavir.6KG404800 Pavir.6KG405400
Pavir.6KG405800 Pavir.6KG406000 Pavir.6KG406400 Pavir.6KG406500 Pavir.6KG406800 Pavir.6KG406900 Pavir.6KG407100 Pavir.6KG407200 Pavir.6KG407300 Pavir.6KG407900 Pavir.6KG408500 Pavir.6KG408700 Pavir.6KG408800 Pavir.6KG408900 Pavir.6KG409500 Pavir.6KG409800 Pavir.6KG409900 Pavir.6KG410400 Pavir.6KG411700 Pavir.6KG411800 Pavir.6KG411900 Pavir.6KG413000 Pavir.6KG413100 Pavir.6KG414100 Pavir.6KG415000
Pavir.6KG415100 Pavir.6KG415200 Pavir.6KG415800 Pavir.6KG415900 Pavir.6KG416000 Pavir.6KG416600 Pavir.6KG416800 Pavir.6KG416900 Pavir.6KG417100 Pavir.6KG417500 Pavir.6KG417800 Pavir.6NG000500 Pavir.6NG000800 Pavir.6NG001500 Pavir.6NG001600 Pavir.6NG001700 Pavir.6NG002800 Pavir.6NG003400 Pavir.6NG003600 Pavir.6NG004200 Pavir.6NG004300 Pavir.6NG004500 Pavir.6NG004900 Pavir.6NG008400 Pavir.6NG008800
Pavir.6NG009100 Pavir.6NG009200 Pavir.6NG009400 Pavir.6NG009500 Pavir.6NG010600 Pavir.6NG011200 Pavir.6NG011300 Pavir.6NG011600 Pavir.6NG012000 Pavir.6NG013200 Pavir.6NG013300 Pavir.6NG013600 Pavir.6NG013700 Pavir.6NG014000 Pavir.6NG015300 Pavir.6NG015500 Pavir.6NG015600 Pavir.6NG015800 Pavir.6NG016100 Pavir.6NG016600 Pavir.6NG017100 Pavir.6NG017800 Pavir.6NG018500 Pavir.6NG019200 Pavir.6NG019800
Pavir.6NG021000 Pavir.6NG021200 Pavir.6NG021300 Pavir.6NG021600 Pavir.6NG023000 Pavir.6NG023300 Pavir.6NG023900 Pavir.6NG024000 Pavir.6NG024100 Pavir.6NG024600 Pavir.6NG025400 Pavir.6NG025600 Pavir.6NG025700 Pavir.6NG025800 Pavir.6NG026000 Pavir.6NG027000 Pavir.6NG027100 Pavir.6NG028500 Pavir.6NG028600 Pavir.6NG028700 Pavir.6NG029500 Pavir.6NG030700 Pavir.6NG030800 Pavir.6NG030900 Pavir.6NG031200
Pavir.6NG031500 Pavir.6NG032800 Pavir.6NG033500 Pavir.6NG033900 Pavir.6NG034300 Pavir.6NG034400 Pavir.6NG034800 Pavir.6NG034900 Pavir.6NG035100 Pavir.6NG036100 Pavir.6NG036800 Pavir.6NG037200 Pavir.6NG038400 Pavir.6NG038500 Pavir.6NG038600 Pavir.6NG038700 Pavir.6NG040100 Pavir.6NG040300 Pavir.6NG040600 Pavir.6NG041000 Pavir.6NG041400 Pavir.6NG041700 Pavir.6NG042600 Pavir.6NG042900 Pavir.6NG044400
Pavir.6NG044500 Pavir.6NG046400 Pavir.6NG046500 Pavir.6NG046700 Pavir.6NG046800 Pavir.6NG047500 Pavir.6NG048600 Pavir.6NG048900 Pavir.6NG050200 Pavir.6NG050500 Pavir.6NG050600 Pavir.6NG050700 Pavir.6NG050900 Pavir.6NG051800 Pavir.6NG052000 Pavir.6NG052200 Pavir.6NG052300 Pavir.6NG052600 Pavir.6NG053000 Pavir.6NG053500 Pavir.6NG053800 Pavir.6NG054800 Pavir.6NG055300 Pavir.6NG055900 Pavir.6NG056000
Pavir.6NG056200 Pavir.6NG056400 Pavir.6NG056600 Pavir.6NG057600 Pavir.6NG057900 Pavir.6NG058100 Pavir.6NG058700 Pavir.6NG058800 Pavir.6NG059400 Pavir.6NG059500 Pavir.6NG061500 Pavir.6NG061600 Pavir.6NG061800 Pavir.6NG062200 Pavir.6NG064300 Pavir.6NG064400 Pavir.6NG064600 Pavir.6NG065000 Pavir.6NG065300 Pavir.6NG065500 Pavir.6NG066400 Pavir.6NG066600 Pavir.6NG068800 Pavir.6NG069300 Pavir.6NG069700
Pavir.6NG069800 Pavir.6NG069900 Pavir.6NG070000 Pavir.6NG070500 Pavir.6NG070600 Pavir.6NG071700 Pavir.6NG071900 Pavir.6NG072600 Pavir.6NG072700 Pavir.6NG072900 Pavir.6NG073600 Pavir.6NG073900 Pavir.6NG074300 Pavir.6NG075500 Pavir.6NG078400 Pavir.6NG078900 Pavir.6NG080500 Pavir.6NG082300 Pavir.6NG082800 Pavir.6NG084100 Pavir.6NG084600 Pavir.6NG084800 Pavir.6NG085300 Pavir.6NG085500 Pavir.6NG086400
Pavir.6NG086500 Pavir.6NG087700 Pavir.6NG087900 Pavir.6NG088000 Pavir.6NG088600 Pavir.6NG090000 Pavir.6NG092100 Pavir.6NG092600 Pavir.6NG093400 Pavir.6NG094000 Pavir.6NG094900 Pavir.6NG096200 Pavir.6NG096600 Pavir.6NG096900 Pavir.6NG097100 Pavir.6NG097200 Pavir.6NG098300 Pavir.6NG098400 Pavir.6NG098600 Pavir.6NG099100 Pavir.6NG099800 Pavir.6NG099900 Pavir.6NG100000 Pavir.6NG100200 Pavir.6NG100600
Pavir.6NG100900 Pavir.6NG102300 Pavir.6NG102600 Pavir.6NG103300 Pavir.6NG103600 Pavir.6NG104000 Pavir.6NG104500 Pavir.6NG104700 Pavir.6NG104800 Pavir.6NG104900 Pavir.6NG105500 Pavir.6NG105700 Pavir.6NG105900 Pavir.6NG106000 Pavir.6NG106400 Pavir.6NG106900 Pavir.6NG107000 Pavir.6NG107100 Pavir.6NG107600 Pavir.6NG107900 Pavir.6NG108000 Pavir.6NG108800 Pavir.6NG109400 Pavir.6NG110500 Pavir.6NG111200
Pavir.6NG111300 Pavir.6NG111700 Pavir.6NG112000 Pavir.6NG112800 Pavir.6NG113200 Pavir.6NG114300 Pavir.6NG114500 Pavir.6NG114600 Pavir.6NG114700 Pavir.6NG115000 Pavir.6NG115900 Pavir.6NG116000 Pavir.6NG116900 Pavir.6NG117000 Pavir.6NG117200 Pavir.6NG117400 Pavir.6NG117600 Pavir.6NG117800 Pavir.6NG118500 Pavir.6NG118900 Pavir.6NG119500 Pavir.6NG119700 Pavir.6NG120400 Pavir.6NG120600 Pavir.6NG120800
Pavir.6NG121100 Pavir.6NG121400 Pavir.6NG121500 Pavir.6NG121700 Pavir.6NG122000 Pavir.6NG122100 Pavir.6NG122700 Pavir.6NG123400 Pavir.6NG124200 Pavir.6NG124600 Pavir.6NG125000 Pavir.6NG125300 Pavir.6NG126000 Pavir.6NG126700 Pavir.6NG126800 Pavir.6NG126900 Pavir.6NG127600 Pavir.6NG128000 Pavir.6NG128600 Pavir.6NG129800 Pavir.6NG130000 Pavir.6NG130200 Pavir.6NG130300 Pavir.6NG130800 Pavir.6NG131000
Pavir.6NG131100 Pavir.6NG131800 Pavir.6NG132400 Pavir.6NG134100 Pavir.6NG134400 Pavir.6NG135300 Pavir.6NG135400 Pavir.6NG135700 Pavir.6NG137200 Pavir.6NG137300 Pavir.6NG137600 Pavir.6NG137800 Pavir.6NG138200 Pavir.6NG138400 Pavir.6NG139000 Pavir.6NG139200 Pavir.6NG139300 Pavir.6NG140500 Pavir.6NG140700 Pavir.6NG141000 Pavir.6NG142600 Pavir.6NG143600 Pavir.6NG144400 Pavir.6NG145500 Pavir.6NG147200
Pavir.6NG147700 Pavir.6NG148200 Pavir.6NG148400 Pavir.6NG150100 Pavir.6NG151000 Pavir.6NG151200 Pavir.6NG151300 Pavir.6NG152100 Pavir.6NG152200 Pavir.6NG153700 Pavir.6NG154800 Pavir.6NG155100 Pavir.6NG155200 Pavir.6NG155800 Pavir.6NG158500 Pavir.6NG158700 Pavir.6NG159400 Pavir.6NG160400 Pavir.6NG161200 Pavir.6NG161600 Pavir.6NG161700 Pavir.6NG162200 Pavir.6NG163200 Pavir.6NG163900 Pavir.6NG164100
Pavir.6NG164200 Pavir.6NG164300 Pavir.6NG164500 Pavir.6NG164600 Pavir.6NG165000 Pavir.6NG165400 Pavir.6NG166900 Pavir.6NG167500 Pavir.6NG167900 Pavir.6NG169900 Pavir.6NG170600 Pavir.6NG171000 Pavir.6NG171700 Pavir.6NG172100 Pavir.6NG172200 Pavir.6NG172700 Pavir.6NG172900 Pavir.6NG173300 Pavir.6NG174800 Pavir.6NG175100 Pavir.6NG175200 Pavir.6NG175300 Pavir.6NG175500 Pavir.6NG176300 Pavir.6NG176600
Pavir.6NG177000 Pavir.6NG177100 Pavir.6NG177800 Pavir.6NG178300 Pavir.6NG179700 Pavir.6NG179900 Pavir.6NG180100 Pavir.6NG180600 Pavir.6NG180700 Pavir.6NG181200 Pavir.6NG181500 Pavir.6NG181600 Pavir.6NG181900 Pavir.6NG182100 Pavir.6NG182900 Pavir.6NG183100 Pavir.6NG183800 Pavir.6NG184900 Pavir.6NG185600 Pavir.6NG186000 Pavir.6NG188000 Pavir.6NG189000 Pavir.6NG190800 Pavir.6NG191200 Pavir.6NG191500
Pavir.6NG192000 Pavir.6NG193100 Pavir.6NG193700 Pavir.6NG196400 Pavir.6NG197100 Pavir.6NG198200 Pavir.6NG198800 Pavir.6NG198900 Pavir.6NG199100 Pavir.6NG199500 Pavir.6NG200400 Pavir.6NG200700 Pavir.6NG201100 Pavir.6NG202300 Pavir.6NG202500 Pavir.6NG202600 Pavir.6NG203200 Pavir.6NG203300 Pavir.6NG204900 Pavir.6NG205000 Pavir.6NG205100 Pavir.6NG205600 Pavir.6NG205700 Pavir.6NG206100 Pavir.6NG206700
Pavir.6NG206900 Pavir.6NG207700 Pavir.6NG209900 Pavir.6NG211100 Pavir.6NG211300 Pavir.6NG211400 Pavir.6NG213100 Pavir.6NG213200 Pavir.6NG213300 Pavir.6NG214200 Pavir.6NG214500 Pavir.6NG215100 Pavir.6NG215700 Pavir.6NG217900 Pavir.6NG218300 Pavir.6NG218400 Pavir.6NG218900 Pavir.6NG219100 Pavir.6NG219600 Pavir.6NG219800 Pavir.6NG220700 Pavir.6NG220900 Pavir.6NG221500 Pavir.6NG221600 Pavir.6NG222000
Pavir.6NG223200 Pavir.6NG223300 Pavir.6NG223600 Pavir.6NG226100 Pavir.6NG226900 Pavir.6NG227300 Pavir.6NG228500 Pavir.6NG231200 Pavir.6NG231300 Pavir.6NG231400 Pavir.6NG231900 Pavir.6NG232100 Pavir.6NG233200 Pavir.6NG233700 Pavir.6NG233800 Pavir.6NG235000 Pavir.6NG236000 Pavir.6NG236200 Pavir.6NG236300 Pavir.6NG236400 Pavir.6NG236700 Pavir.6NG238200 Pavir.6NG238300 Pavir.6NG239300 Pavir.6NG239400
Pavir.6NG240000 Pavir.6NG240600 Pavir.6NG241100 Pavir.6NG241300 Pavir.6NG241400 Pavir.6NG242000 Pavir.6NG242100 Pavir.6NG243900 Pavir.6NG244000 Pavir.6NG244600 Pavir.6NG245900 Pavir.6NG246500 Pavir.6NG247500 Pavir.6NG247600 Pavir.6NG247800 Pavir.6NG248200 Pavir.6NG250700 Pavir.6NG250900 Pavir.6NG251200 Pavir.6NG251500 Pavir.6NG251600 Pavir.6NG251800 Pavir.6NG251900 Pavir.6NG252500 Pavir.6NG252600
Pavir.6NG254800 Pavir.6NG255300 Pavir.6NG256500 Pavir.6NG256700 Pavir.6NG257700 Pavir.6NG257800 Pavir.6NG258700 Pavir.6NG258900 Pavir.6NG259400 Pavir.6NG259900 Pavir.6NG262100 Pavir.6NG262400 Pavir.6NG263200 Pavir.6NG263300 Pavir.6NG263600 Pavir.6NG264800 Pavir.6NG265300 Pavir.6NG265400 Pavir.6NG265500 Pavir.6NG265700 Pavir.6NG266400 Pavir.6NG267100 Pavir.6NG267200 Pavir.6NG267300 Pavir.6NG267900
Pavir.6NG268100 Pavir.6NG268600 Pavir.6NG269000 Pavir.6NG269100 Pavir.6NG269500 Pavir.6NG269700 Pavir.6NG269800 Pavir.6NG270900 Pavir.6NG273000 Pavir.6NG273100 Pavir.6NG273600 Pavir.6NG273800 Pavir.6NG274200 Pavir.6NG274400 Pavir.6NG274600 Pavir.6NG274700 Pavir.6NG275400 Pavir.6NG276600 Pavir.6NG277200 Pavir.6NG277300 Pavir.6NG277600 Pavir.6NG277700 Pavir.6NG277900 Pavir.6NG278300 Pavir.6NG278600
Pavir.6NG278700 Pavir.6NG278800 Pavir.6NG279400 Pavir.6NG279600 Pavir.6NG279700 Pavir.6NG280100 Pavir.6NG280700 Pavir.6NG280800 Pavir.6NG281000 Pavir.6NG281500 Pavir.6NG281900 Pavir.6NG282100 Pavir.6NG283000 Pavir.6NG283600 Pavir.6NG283700 Pavir.6NG284300 Pavir.6NG285300 Pavir.6NG285400 Pavir.6NG286200 Pavir.6NG286400 Pavir.6NG286600 Pavir.6NG286900 Pavir.6NG287100 Pavir.6NG288100 Pavir.6NG288600
Pavir.6NG289200 Pavir.6NG289400 Pavir.6NG289800 Pavir.6NG290400 Pavir.6NG291200 Pavir.6NG291900 Pavir.6NG292100 Pavir.6NG292200 Pavir.6NG293000 Pavir.6NG295000 Pavir.6NG295400 Pavir.6NG295700 Pavir.6NG295800 Pavir.6NG296500 Pavir.6NG296600 Pavir.6NG296900 Pavir.6NG297100 Pavir.6NG297300 Pavir.6NG297500 Pavir.6NG297600 Pavir.6NG299000 Pavir.6NG299800 Pavir.6NG300800 Pavir.6NG300900 Pavir.6NG301400
Pavir.6NG302000 Pavir.6NG302200 Pavir.6NG302300 Pavir.6NG302700 Pavir.6NG303000 Pavir.6NG304400 Pavir.6NG306000 Pavir.6NG306200 Pavir.6NG306600 Pavir.6NG307100 Pavir.6NG307500 Pavir.6NG307600 Pavir.6NG307700 Pavir.6NG308000 Pavir.6NG308100 Pavir.6NG308200 Pavir.6NG308600 Pavir.6NG308800 Pavir.6NG309900 Pavir.6NG310300 Pavir.6NG310700 Pavir.6NG311000 Pavir.6NG311400 Pavir.6NG311700 Pavir.6NG312100
Pavir.6NG312200 Pavir.6NG314100 Pavir.6NG314200 Pavir.6NG314700 Pavir.6NG315100 Pavir.6NG315400 Pavir.6NG316000 Pavir.6NG316100 Pavir.6NG316300 Pavir.6NG316500 Pavir.6NG316800 Pavir.6NG316900 Pavir.6NG317000 Pavir.6NG317400 Pavir.6NG317500 Pavir.6NG317600 Pavir.6NG318000 Pavir.6NG318100 Pavir.6NG318400 Pavir.6NG318800 Pavir.6NG319100 Pavir.6NG319400 Pavir.6NG319500 Pavir.6NG319600 Pavir.6NG320100
Pavir.6NG320200 Pavir.6NG320300 Pavir.6NG320700 Pavir.6NG321100 Pavir.6NG321700 Pavir.6NG321800 Pavir.6NG321900 Pavir.6NG322200 Pavir.6NG322600 Pavir.6NG322800 Pavir.6NG323000 Pavir.6NG323200 Pavir.6NG323300 Pavir.6NG323400 Pavir.6NG323900 Pavir.6NG324300 Pavir.6NG324500 Pavir.6NG324700 Pavir.6NG324800 Pavir.6NG325900 Pavir.6NG326400 Pavir.6NG327100 Pavir.6NG327200 Pavir.6NG327500 Pavir.6NG328300
Pavir.6NG328600 Pavir.6NG328700 Pavir.6NG329000 Pavir.6NG329200 Pavir.6NG329300 Pavir.6NG329400 Pavir.6NG329500 Pavir.6NG329700 Pavir.6NG329900 Pavir.6NG330800 Pavir.6NG331000 Pavir.6NG331300 Pavir.6NG331600 Pavir.6NG331700 Pavir.6NG332100 Pavir.6NG332200 Pavir.6NG333600 Pavir.6NG334100 Pavir.6NG334200 Pavir.6NG335000 Pavir.6NG335200 Pavir.6NG335500 Pavir.6NG335900 Pavir.6NG336000 Pavir.6NG336300
Pavir.6NG337900 Pavir.6NG338400 Pavir.6NG339200 Pavir.6NG339800 Pavir.6NG339900 Pavir.6NG340000 Pavir.6NG340200 Pavir.6NG340600 Pavir.6NG341200 Pavir.6NG341600 Pavir.6NG341700 Pavir.6NG342000 Pavir.6NG342100 Pavir.6NG342300 Pavir.6NG342400 Pavir.6NG344200 Pavir.6NG344300 Pavir.6NG344500 Pavir.6NG345300 Pavir.6NG345400 Pavir.6NG345900 Pavir.6NG346200 Pavir.6NG346300 Pavir.6NG347200 Pavir.6NG348900
Pavir.6NG349200 Pavir.6NG349400 Pavir.6NG349600 Pavir.6NG349900 Pavir.6NG350000 Pavir.6NG350700 Pavir.6NG350800 Pavir.6NG351500 Pavir.6NG352000 Pavir.6NG352100 Pavir.6NG352200 Pavir.6NG352600 Pavir.6NG352700 Pavir.6NG352800 Pavir.6NG352900 Pavir.6NG353000 Pavir.6NG353100 Pavir.6NG353400 Pavir.6NG353600 Pavir.6NG353700 Pavir.6NG354100 Pavir.6NG354200 Pavir.6NG355200 Pavir.6NG355400 Pavir.6NG355500
Pavir.6NG355900 Pavir.6NG356000 Pavir.6NG356100 Pavir.6NG356200 Pavir.6NG359400 Pavir.6NG359500 Pavir.6NG360000 Pavir.6NG360300 Pavir.6NG360600 Pavir.6NG362000 Pavir.6NG362600 Pavir.6NG362900 Pavir.6NG363700 Pavir.6NG364200 Pavir.6NG365000 Pavir.6NG365200 Pavir.6NG365300 Pavir.6NG367100 Pavir.6NG367200 Pavir.6NG367400 Pavir.6NG367700 Pavir.6NG368100 Pavir.6NG369300 Pavir.6NG371200 Pavir.6NG372000
Pavir.6NG372100 Pavir.7KG000300 Pavir.7KG000400 Pavir.7KG001300 Pavir.7KG003400 Pavir.7KG004300 Pavir.7KG004400 Pavir.7KG005400 Pavir.7KG005900 Pavir.7KG006000 Pavir.7KG006200 Pavir.7KG006500 Pavir.7KG006800 Pavir.7KG007000 Pavir.7KG007100 Pavir.7KG007200 Pavir.7KG007500 Pavir.7KG007600 Pavir.7KG007900 Pavir.7KG008100 Pavir.7KG008200 Pavir.7KG008600 Pavir.7KG008700 Pavir.7KG008900 Pavir.7KG009300
Pavir.7KG009600 Pavir.7KG010300 Pavir.7KG010500 Pavir.7KG011000 Pavir.7KG011700 Pavir.7KG012200 Pavir.7KG012300 Pavir.7KG012600 Pavir.7KG012700 Pavir.7KG013100 Pavir.7KG013300 Pavir.7KG013400 Pavir.7KG015700 Pavir.7KG017200 Pavir.7KG017700 Pavir.7KG019000 Pavir.7KG020600 Pavir.7KG021700 Pavir.7KG022100 Pavir.7KG024500 Pavir.7KG025400 Pavir.7KG026000 Pavir.7KG026500 Pavir.7KG026600 Pavir.7KG027200
Pavir.7KG027400 Pavir.7KG028100 Pavir.7KG028200 Pavir.7KG028500 Pavir.7KG029600 Pavir.7KG029700 Pavir.7KG032900 Pavir.7KG033100 Pavir.7KG033900 Pavir.7KG034600 Pavir.7KG035100 Pavir.7KG035500 Pavir.7KG036100 Pavir.7KG036200 Pavir.7KG036700 Pavir.7KG037600 Pavir.7KG038300 Pavir.7KG038600 Pavir.7KG039800 Pavir.7KG040000 Pavir.7KG040700 Pavir.7KG042000 Pavir.7KG042200 Pavir.7KG044200 Pavir.7KG044300
Pavir.7KG044500 Pavir.7KG044600 Pavir.7KG045000 Pavir.7KG045100 Pavir.7KG045200 Pavir.7KG045400 Pavir.7KG046300 Pavir.7KG047600 Pavir.7KG047800 Pavir.7KG047900 Pavir.7KG048700 Pavir.7KG048800 Pavir.7KG049000 Pavir.7KG049900 Pavir.7KG050400 Pavir.7KG052400 Pavir.7KG053500 Pavir.7KG054300 Pavir.7KG055100 Pavir.7KG055400 Pavir.7KG056800 Pavir.7KG057700 Pavir.7KG059000 Pavir.7KG059700 Pavir.7KG059800
Pavir.7KG060100 Pavir.7KG060300 Pavir.7KG060800 Pavir.7KG061000 Pavir.7KG061600 Pavir.7KG062600 Pavir.7KG062700 Pavir.7KG063900 Pavir.7KG064400 Pavir.7KG065000 Pavir.7KG065800 Pavir.7KG066200 Pavir.7KG067400 Pavir.7KG067600 Pavir.7KG067800 Pavir.7KG067900 Pavir.7KG068600 Pavir.7KG069100 Pavir.7KG069700 Pavir.7KG069800 Pavir.7KG070100 Pavir.7KG070200 Pavir.7KG070300 Pavir.7KG072400 Pavir.7KG072800
Pavir.7KG072900 Pavir.7KG073500 Pavir.7KG073700 Pavir.7KG074600 Pavir.7KG074800 Pavir.7KG075300 Pavir.7KG075700 Pavir.7KG076200 Pavir.7KG076600 Pavir.7KG077700 Pavir.7KG078800 Pavir.7KG079100 Pavir.7KG080700 Pavir.7KG081100 Pavir.7KG081900 Pavir.7KG082100 Pavir.7KG082300 Pavir.7KG082400 Pavir.7KG082700 Pavir.7KG083700 Pavir.7KG083800 Pavir.7KG083900 Pavir.7KG084700 Pavir.7KG084800 Pavir.7KG085300
Pavir.7KG085600 Pavir.7KG086100 Pavir.7KG086500 Pavir.7KG087300 Pavir.7KG087400 Pavir.7KG087500 Pavir.7KG087600 Pavir.7KG088600 Pavir.7KG089100 Pavir.7KG089200 Pavir.7KG093400 Pavir.7KG093700 Pavir.7KG094300 Pavir.7KG094900 Pavir.7KG095300 Pavir.7KG097000 Pavir.7KG098000 Pavir.7KG098900 Pavir.7KG099800 Pavir.7KG100000 Pavir.7KG100100 Pavir.7KG101300 Pavir.7KG103000 Pavir.7KG103400 Pavir.7KG103900
Pavir.7KG104000 Pavir.7KG104800 Pavir.7KG106100 Pavir.7KG106700 Pavir.7KG108400 Pavir.7KG109400 Pavir.7KG109700 Pavir.7KG109800 Pavir.7KG110000 Pavir.7KG110300 Pavir.7KG110400 Pavir.7KG110500 Pavir.7KG110700 Pavir.7KG111300 Pavir.7KG112200 Pavir.7KG113900 Pavir.7KG114200 Pavir.7KG114500 Pavir.7KG114600 Pavir.7KG115100 Pavir.7KG115300 Pavir.7KG116300 Pavir.7KG116600 Pavir.7KG116800 Pavir.7KG117400
Pavir.7KG118300 Pavir.7KG118800 Pavir.7KG119300 Pavir.7KG119500 Pavir.7KG120400 Pavir.7KG120500 Pavir.7KG120600 Pavir.7KG120700 Pavir.7KG120800 Pavir.7KG121400 Pavir.7KG121500 Pavir.7KG121600 Pavir.7KG122200 Pavir.7KG122400 Pavir.7KG122500 Pavir.7KG122700 Pavir.7KG122800 Pavir.7KG122900 Pavir.7KG123000 Pavir.7KG123100 Pavir.7KG123900 Pavir.7KG124000 Pavir.7KG124100 Pavir.7KG124300 Pavir.7KG124800
Pavir.7KG125000 Pavir.7KG127000 Pavir.7KG127400 Pavir.7KG127800 Pavir.7KG128600 Pavir.7KG128800 Pavir.7KG129400 Pavir.7KG129500 Pavir.7KG129800 Pavir.7KG130800 Pavir.7KG130900 Pavir.7KG131000 Pavir.7KG131100 Pavir.7KG131600 Pavir.7KG132600 Pavir.7KG133200 Pavir.7KG133800 Pavir.7KG134000 Pavir.7KG134300 Pavir.7KG134500 Pavir.7KG134600 Pavir.7KG134900 Pavir.7KG135600 Pavir.7KG135900 Pavir.7KG137100
Pavir.7KG137800 Pavir.7KG138300 Pavir.7KG138600 Pavir.7KG139400 Pavir.7KG139500 Pavir.7KG140500 Pavir.7KG141800 Pavir.7KG143000 Pavir.7KG143700 Pavir.7KG143800 Pavir.7KG143900 Pavir.7KG145500 Pavir.7KG146000 Pavir.7KG146100 Pavir.7KG146200 Pavir.7KG146300 Pavir.7KG146700 Pavir.7KG146800 Pavir.7KG147100 Pavir.7KG149300 Pavir.7KG149700 Pavir.7KG149800 Pavir.7KG149900 Pavir.7KG150500 Pavir.7KG150700
Pavir.7KG150900 Pavir.7KG151000 Pavir.7KG151200 Pavir.7KG151300 Pavir.7KG151600 Pavir.7KG152600 Pavir.7KG152800 Pavir.7KG153400 Pavir.7KG154300 Pavir.7KG154500 Pavir.7KG154800 Pavir.7KG155000 Pavir.7KG156600 Pavir.7KG157100 Pavir.7KG157200 Pavir.7KG157400 Pavir.7KG157500 Pavir.7KG157700 Pavir.7KG157800 Pavir.7KG158300 Pavir.7KG158400 Pavir.7KG158500 Pavir.7KG159300 Pavir.7KG159400 Pavir.7KG159500
Pavir.7KG161100 Pavir.7KG162300 Pavir.7KG162400 Pavir.7KG162500 Pavir.7KG162700 Pavir.7KG162800 Pavir.7KG163100 Pavir.7KG163300 Pavir.7KG164500 Pavir.7KG164800 Pavir.7KG164900 Pavir.7KG165500 Pavir.7KG165700 Pavir.7KG165800 Pavir.7KG166800 Pavir.7KG167200 Pavir.7KG167500 Pavir.7KG168300 Pavir.7KG170600 Pavir.7KG171800 Pavir.7KG171900 Pavir.7KG172200 Pavir.7KG172500 Pavir.7KG173300 Pavir.7KG173500
Pavir.7KG173900 Pavir.7KG174500 Pavir.7KG174600 Pavir.7KG174800 Pavir.7KG175400 Pavir.7KG175900 Pavir.7KG176200 Pavir.7KG176400 Pavir.7KG176600 Pavir.7KG177500 Pavir.7KG177600 Pavir.7KG178300 Pavir.7KG178600 Pavir.7KG178900 Pavir.7KG179300 Pavir.7KG179500 Pavir.7KG179800 Pavir.7KG180200 Pavir.7KG180400 Pavir.7KG181000 Pavir.7KG181100 Pavir.7KG181400 Pavir.7KG182000 Pavir.7KG182600 Pavir.7KG182900
Pavir.7KG185100 Pavir.7KG185200 Pavir.7KG185500 Pavir.7KG185900 Pavir.7KG186100 Pavir.7KG186200 Pavir.7KG187200 Pavir.7KG187900 Pavir.7KG188000 Pavir.7KG188400 Pavir.7KG188500 Pavir.7KG188900 Pavir.7KG189300 Pavir.7KG190000 Pavir.7KG190200 Pavir.7KG190700 Pavir.7KG190900 Pavir.7KG191600 Pavir.7KG192200 Pavir.7KG193700 Pavir.7KG193900 Pavir.7KG194100 Pavir.7KG195100 Pavir.7KG195200 Pavir.7KG195500
Pavir.7KG196100 Pavir.7KG196200 Pavir.7KG197100 Pavir.7KG197500 Pavir.7KG197600 Pavir.7KG200700 Pavir.7KG200900 Pavir.7KG201000 Pavir.7KG201200 Pavir.7KG201300 Pavir.7KG201400 Pavir.7KG201900 Pavir.7KG202400 Pavir.7KG203000 Pavir.7KG203300 Pavir.7KG203800 Pavir.7KG204400 Pavir.7KG204800 Pavir.7KG204900 Pavir.7KG205400 Pavir.7KG205700 Pavir.7KG206500 Pavir.7KG206700 Pavir.7KG207300 Pavir.7KG207500
Pavir.7KG208100 Pavir.7KG208800 Pavir.7KG209000 Pavir.7KG209500 Pavir.7KG209800 Pavir.7KG209900 Pavir.7KG210700 Pavir.7KG211000 Pavir.7KG211400 Pavir.7KG211900 Pavir.7KG212100 Pavir.7KG212600 Pavir.7KG212700 Pavir.7KG213700 Pavir.7KG214500 Pavir.7KG214900 Pavir.7KG216000 Pavir.7KG217300 Pavir.7KG217500 Pavir.7KG217800 Pavir.7KG218100 Pavir.7KG218200 Pavir.7KG219400 Pavir.7KG219700 Pavir.7KG219800
Pavir.7KG220000 Pavir.7KG220900 Pavir.7KG221500 Pavir.7KG222000 Pavir.7KG222300 Pavir.7KG223000 Pavir.7KG224800 Pavir.7KG225000 Pavir.7KG225200 Pavir.7KG225400 Pavir.7KG226600 Pavir.7KG227800 Pavir.7KG228300 Pavir.7KG228600 Pavir.7KG229100 Pavir.7KG229300 Pavir.7KG229500 Pavir.7KG229700 Pavir.7KG230000 Pavir.7KG231500 Pavir.7KG231600 Pavir.7KG234200 Pavir.7KG234500 Pavir.7KG234600 Pavir.7KG234700
Pavir.7KG235800 Pavir.7KG236000 Pavir.7KG236500 Pavir.7KG236700 Pavir.7KG237100 Pavir.7KG237900 Pavir.7KG239900 Pavir.7KG240600 Pavir.7KG240700 Pavir.7KG241000 Pavir.7KG241100 Pavir.7KG241400 Pavir.7KG241700 Pavir.7KG241900 Pavir.7KG242200 Pavir.7KG242300 Pavir.7KG242600 Pavir.7KG242800 Pavir.7KG243100 Pavir.7KG243200 Pavir.7KG244100 Pavir.7KG244400 Pavir.7KG244800 Pavir.7KG245400 Pavir.7KG245500
Pavir.7KG245600 Pavir.7KG245700 Pavir.7KG246200 Pavir.7KG246400 Pavir.7KG247300 Pavir.7KG248200 Pavir.7KG248300 Pavir.7KG248700 Pavir.7KG249500 Pavir.7KG251100 Pavir.7KG252000 Pavir.7KG252200 Pavir.7KG253100 Pavir.7KG253500 Pavir.7KG254700 Pavir.7KG254800 Pavir.7KG255800 Pavir.7KG255900 Pavir.7KG256400 Pavir.7KG256500 Pavir.7KG256600 Pavir.7KG257100 Pavir.7KG257700 Pavir.7KG258000 Pavir.7KG258400
Pavir.7KG259100 Pavir.7KG259200 Pavir.7KG259300 Pavir.7KG259900 Pavir.7KG260300 Pavir.7KG260700 Pavir.7KG261300 Pavir.7KG262700 Pavir.7KG264900 Pavir.7KG265800 Pavir.7KG266500 Pavir.7KG266700 Pavir.7KG268500 Pavir.7KG269500 Pavir.7KG269800 Pavir.7KG270100 Pavir.7KG271000 Pavir.7KG271300 Pavir.7KG271400 Pavir.7KG271500 Pavir.7KG272200 Pavir.7KG272300 Pavir.7KG273000 Pavir.7KG274200 Pavir.7KG274400
Pavir.7KG274700 Pavir.7KG274900 Pavir.7KG275100 Pavir.7KG275400 Pavir.7KG277300 Pavir.7KG277600 Pavir.7KG277800 Pavir.7KG279200 Pavir.7KG279300 Pavir.7KG279700 Pavir.7KG279800 Pavir.7KG280100 Pavir.7KG280400 Pavir.7KG280600 Pavir.7KG281100 Pavir.7KG281500 Pavir.7KG281700 Pavir.7KG281900 Pavir.7KG282500 Pavir.7KG283800 Pavir.7KG284000 Pavir.7KG284100 Pavir.7KG284400 Pavir.7KG284800 Pavir.7KG285100
Pavir.7KG285200 Pavir.7KG285400 Pavir.7KG286200 Pavir.7KG286500 Pavir.7KG286700 Pavir.7KG286800 Pavir.7KG288100 Pavir.7KG288200 Pavir.7KG288800 Pavir.7KG289200 Pavir.7KG289300 Pavir.7KG289600 Pavir.7KG290300 Pavir.7KG290800 Pavir.7KG290900 Pavir.7KG291200 Pavir.7KG292400 Pavir.7KG294000 Pavir.7KG294200 Pavir.7KG294400 Pavir.7KG294600 Pavir.7KG295900 Pavir.7KG296400 Pavir.7KG296600 Pavir.7KG296700
Pavir.7KG297900 Pavir.7KG298500 Pavir.7KG299100 Pavir.7KG299900 Pavir.7KG300300 Pavir.7KG300400 Pavir.7KG301000 Pavir.7KG301600 Pavir.7KG301700 Pavir.7KG302300 Pavir.7KG302900 Pavir.7KG303200 Pavir.7KG303400 Pavir.7KG303600 Pavir.7KG304500 Pavir.7KG304700 Pavir.7KG305300 Pavir.7KG305600 Pavir.7KG305700 Pavir.7KG306000 Pavir.7KG306300 Pavir.7KG306400 Pavir.7KG307200 Pavir.7KG307300 Pavir.7KG308300
Pavir.7KG308800 Pavir.7KG309100 Pavir.7KG309300 Pavir.7KG309800 Pavir.7KG310900 Pavir.7KG311000 Pavir.7KG311200 Pavir.7KG311600 Pavir.7KG313100 Pavir.7KG313400 Pavir.7KG313500 Pavir.7KG313600 Pavir.7KG313800 Pavir.7KG314200 Pavir.7KG314500 Pavir.7KG314600 Pavir.7KG315400 Pavir.7KG316000 Pavir.7KG316300 Pavir.7KG316700 Pavir.7KG317100 Pavir.7KG317300 Pavir.7KG317400 Pavir.7KG318900 Pavir.7KG319900
Pavir.7KG320200 Pavir.7KG321200 Pavir.7KG321300 Pavir.7KG322100 Pavir.7KG323200 Pavir.7KG323700 Pavir.7KG323900 Pavir.7KG324100 Pavir.7KG325200 Pavir.7KG325800 Pavir.7KG326200 Pavir.7KG326500 Pavir.7KG326600 Pavir.7KG326900 Pavir.7KG327600 Pavir.7KG327700 Pavir.7KG327800 Pavir.7KG327900 Pavir.7KG328300 Pavir.7KG328400 Pavir.7KG328500 Pavir.7KG329300 Pavir.7KG329400 Pavir.7KG329500 Pavir.7KG330300
Pavir.7KG332000 Pavir.7KG332700 Pavir.7KG333000 Pavir.7KG333500 Pavir.7KG334000 Pavir.7KG336100 Pavir.7KG337000 Pavir.7KG337100 Pavir.7KG337800 Pavir.7KG338700 Pavir.7KG339300 Pavir.7KG340900 Pavir.7KG341500 Pavir.7KG341600 Pavir.7KG342200 Pavir.7KG342400 Pavir.7KG343000 Pavir.7KG343600 Pavir.7KG343900 Pavir.7KG344500 Pavir.7KG344600 Pavir.7KG345600 Pavir.7KG347300 Pavir.7KG347400 Pavir.7KG347700
Pavir.7KG348000 Pavir.7KG348700 Pavir.7KG349200 Pavir.7KG349700 Pavir.7KG350000 Pavir.7KG350200 Pavir.7KG350400 Pavir.7KG351900 Pavir.7KG352800 Pavir.7KG353200 Pavir.7KG353500 Pavir.7KG354100 Pavir.7KG355300 Pavir.7KG356100 Pavir.7KG356700 Pavir.7KG356800 Pavir.7KG356900 Pavir.7KG357000 Pavir.7KG357500 Pavir.7KG357900 Pavir.7KG359600 Pavir.7KG359900 Pavir.7KG360100 Pavir.7KG360200 Pavir.7KG360400
Pavir.7KG360600 Pavir.7KG360900 Pavir.7KG361000 Pavir.7KG361200 Pavir.7KG361400 Pavir.7KG361500 Pavir.7KG361900 Pavir.7KG362000 Pavir.7KG362900 Pavir.7KG363200 Pavir.7KG363300 Pavir.7KG363500 Pavir.7KG363800 Pavir.7KG364000 Pavir.7KG364100 Pavir.7KG364700 Pavir.7KG365000 Pavir.7KG365200 Pavir.7KG365300 Pavir.7KG366400 Pavir.7KG366700 Pavir.7KG367400 Pavir.7KG367500 Pavir.7KG367700 Pavir.7KG368000
Pavir.7KG368300 Pavir.7KG368800 Pavir.7KG368900 Pavir.7KG369100 Pavir.7KG369400 Pavir.7KG369600 Pavir.7KG369800 Pavir.7KG369900 Pavir.7KG370000 Pavir.7KG370400 Pavir.7KG370900 Pavir.7KG371200 Pavir.7KG371300 Pavir.7KG371600 Pavir.7KG371900 Pavir.7KG373100 Pavir.7KG373300 Pavir.7KG373700 Pavir.7KG373800 Pavir.7KG373900 Pavir.7KG374900 Pavir.7KG375500 Pavir.7KG375600 Pavir.7KG376200 Pavir.7KG376400
Pavir.7KG376700 Pavir.7KG378000 Pavir.7KG379700 Pavir.7KG379800 Pavir.7KG379900 Pavir.7KG380100 Pavir.7KG380200 Pavir.7KG380300 Pavir.7KG380900 Pavir.7KG381200 Pavir.7KG381600 Pavir.7KG381800 Pavir.7KG382000 Pavir.7KG383600 Pavir.7KG383800 Pavir.7KG383900 Pavir.7KG384100 Pavir.7KG384700 Pavir.7KG385300 Pavir.7KG385700 Pavir.7KG386100 Pavir.7KG386500 Pavir.7KG387200 Pavir.7KG388100 Pavir.7KG388200
Pavir.7KG389700 Pavir.7KG390200 Pavir.7KG391000 Pavir.7KG391400 Pavir.7KG391500 Pavir.7KG391800 Pavir.7KG393400 Pavir.7KG393700 Pavir.7KG394500 Pavir.7KG395200 Pavir.7KG395400 Pavir.7KG395500 Pavir.7KG396200 Pavir.7KG397300 Pavir.7KG399400 Pavir.7KG400200 Pavir.7KG402100 Pavir.7KG402800 Pavir.7KG403800 Pavir.7KG403900 Pavir.7KG404000 Pavir.7KG404500 Pavir.7KG405100 Pavir.7KG405200 Pavir.7KG405500
Pavir.7KG405600 Pavir.7KG405700 Pavir.7KG405900 Pavir.7KG406000 Pavir.7KG406200 Pavir.7KG406700 Pavir.7KG407700 Pavir.7KG408200 Pavir.7KG408300 Pavir.7KG408800 Pavir.7KG409000 Pavir.7KG410100 Pavir.7KG410200 Pavir.7KG410500 Pavir.7KG410700 Pavir.7KG410800 Pavir.7KG411000 Pavir.7KG412100 Pavir.7KG412600 Pavir.7KG412900 Pavir.7KG413400 Pavir.7KG413600 Pavir.7KG413700 Pavir.7KG416000 Pavir.7KG416100

Regulon: Pavir.2KG115600 targets
